# Drug metabolism - other enzymes - Spermophilus citellus (European ground squirrel)
KEGG pathway scil00983
Organism: Spermophilus citellus (European ground squirrel)
Projected from a reference pathway through KEGG orthologs, so not all of it need apply to this organism.
Only part of this genome's gene assignments is listed here.
Class: Metabolism > Xenobiotics biodegradation and metabolism

Reactions:
  Capecitabine (JAN/USP/INN) => 5'-Deoxy-5-fluorocytidine. Capecitabine + H2O <=> 5'-Deoxy-5-fluorocytidine + 1-Pentanol + CO2 (R08220, EC 3.1.1.1). Catalysed by carboxylesterase 1: LOC308637153 (308637153), LOC308637154 (308637154), LOC308637155 (308637155).
  5'-Deoxy-5-fluorocytidine => Doxifluridine (JP19/INN). 5'-Deoxy-5-fluorocytidine + H2O <=> 5'-Deoxy-5-fluorouridine + Ammonia (R08221, EC 3.5.4.5). Catalysed by cytidine deaminase: CDA (308656547).
  Doxifluridine (JP19/INN) => Fluorouracil (JP19/USP/INN). 5'-Deoxy-5-fluorouridine + Orthophosphate <=> 5-FU + 5-Deoxyribose-1-phosphate (R08222, EC 2.4.2.4). Catalysed by thymidine phosphorylase: TYMP (308657848).
  alpha-Fluoro-beta-ureidopropionic acid => alpha-Fluoro-beta-alanine. alpha-Fluoro-beta-ureidopropionic acid + H2O <=> alpha-Fluoro-beta-alanine + CO2 + Ammonia (R08228, EC 3.5.1.6). Catalysed by beta-ureidopropionase: UPB1 (308643690).
  Fluorouracil (JP19/USP/INN) <=> 5-Fluorouridine. 5-FU + alpha-D-Ribose 1-phosphate <=> 5-Fluorouridine + Orthophosphate (R08229, EC 2.4.2.3). Catalysed by uridine phosphorylase: UPP2 (308630550), UPP1 (308643778).
  5-Fluorouridine => 5-Fluorouridine monophosphate. 5-Fluorouridine + ATP <=> 5-Fluorouridine monophosphate + ADP (R08232, EC 2.7.1.48). Catalysed by uridine kinase: UCK1 (308641402), UCKL1 (308647192), UCK2 (308651050).
  5-Fluorouridine monophosphate => 5-Fluorouridine diphosphate. ATP + 5-Fluorouridine monophosphate <=> ADP + 5-Fluorouridine diphosphate (R11891, EC 2.7.4.14). Catalysed by UMP-CMP kinase: CMPK1 (308656670).
  5-Fluorouridine diphosphate => 5-Fluorodeoxyuridine diphosphate. 5-Fluorodeoxyuridine diphosphate + Thioredoxin disulfide + H2O <=> 5-Fluorouridine diphosphate + Thioredoxin (R11893, EC 1.17.4.1). Catalysed by ribonucleoside-diphosphate reductase subunit M2: RRM2 (308632608), RRM2B (308633632), LOC308656607 (308656607).
  5-Fluorodeoxyuridine monophosphate => 5-Fluorodeoxyuridine diphosphate. ATP + 5-Fluorodeoxyuridine monophosphate <=> ADP + 5-Fluorodeoxyuridine diphosphate (R11892, EC 2.7.4.14). Catalysed by UMP-CMP kinase: CMPK1.
  Fluorouracil (JP19/USP/INN) <=> Floxuridine (USP/INN). 5-FU + 2-Deoxy-D-ribose 1-phosphate <=> 5-Fluorodeoxyuridine + Orthophosphate (R08230, EC 2.4.2.4). Catalysed by thymidine phosphorylase: TYMP.
  Floxuridine (USP/INN) => 5-Fluorodeoxyuridine monophosphate. 5-Fluorodeoxyuridine + ATP <=> 5-Fluorodeoxyuridine monophosphate + ADP (R08233, EC 2.7.1.21). Catalysed by thymidine kinase: TK1 (308635977), TK2 (308637923).
  Mercaptopurine (INN) => 6-Thiourate. 6-Mercaptopurine + 2 H2O + 2 Oxygen <=> 6-Thiourate + 2 Hydrogen peroxide (R08235, EC 1.17.3.2). Catalysed by xanthine dehydrogenase/oxidase: XDH (308632885).
  Mercaptopurine (INN) => 6-Methylmercaptopurine. 6-Mercaptopurine + S-Adenosyl-L-methionine <=> 6-Methylmercaptopurine + S-Adenosyl-L-homocysteine (R08236, EC 2.1.1.67). Catalysed by thiopurine S-methyltransferase: TPMT (308649886).
  6-Methylmercaptopurine => 6-Methylthiopurine 5'-monophosphate ribonucleotide. 6-Methylmercaptopurine + 5-Phospho-alpha-D-ribose 1-diphosphate <=> 6-Methylthiopurine 5'-monophosphate ribonucleotide + Diphosphate (R08238, EC 2.4.2.8). Catalysed by hypoxanthine phosphoribosyltransferase: HPRT1 (308639868).
  Mercaptopurine (INN) => 6-Thioinosine-5'-monophosphate. 6-Mercaptopurine + 5-Phospho-alpha-D-ribose 1-diphosphate <=> 6-Thioinosine-5'-monophosphate + Diphosphate (R08237, EC 2.4.2.8). Catalysed by hypoxanthine phosphoribosyltransferase: HPRT1.
  6-Thioinosine-5'-monophosphate => 6-Methylthiopurine 5'-monophosphate ribonucleotide. 6-Thioinosine-5'-monophosphate + S-Adenosyl-L-methionine <=> 6-Methylthiopurine 5'-monophosphate ribonucleotide + S-Adenosyl-L-homocysteine (R08239, EC 2.1.1.67). Catalysed by thiopurine S-methyltransferase: TPMT.
  6-Thioxanthine 5'-monophosphate => 6-Thioguanosine monophosphate. 6-Thioxanthine 5'-monophosphate + ATP + L-Glutamine + H2O <=> 6-Thioguanosine monophosphate + AMP + Diphosphate + L-Glutamate (R08244, EC 6.3.5.2). Catalysed by GMP synthase (glutamine-hydrolysing): GMPS (308653072).
  6-Thioguanosine monophosphate => 6-Methylthioguanosine monophosphate. 6-Thioguanosine monophosphate + S-Adenosyl-L-methionine <=> 6-Methylthioguanosine monophosphate + S-Adenosyl-L-homocysteine (R08246, EC 2.1.1.67). Catalysed by thiopurine S-methyltransferase: TPMT.
  Tioguanine (INN) => 6-Thioguanosine monophosphate. Thioguanine + 5-Phospho-alpha-D-ribose 1-diphosphate <=> 6-Thioguanosine monophosphate + Diphosphate (R08245, EC 2.4.2.8). Catalysed by hypoxanthine phosphoribosyltransferase: HPRT1.
  Isoniazid (JP19/USP/INN) => N-Acetylisoniazid. Acetyl-CoA + Isoniazid <=> CoA + N-Acetylisoniazid (R08248, EC 2.3.1.5). Catalysed by arylamine N-acetyltransferase: LOC308635214 (308635214), LOC308635362 (308635362).
  N-Acetylisoniazid => Isonicotinic acid + Acetylhydrazine. N-Acetylisoniazid + H2O <=> Acetylhydrazine + Isonicotinic acid (R08249, EC 3.1.1.1). Catalysed by carboxylesterase 1: LOC308637153, LOC308637154, LOC308637155.
  Acetylhydrazine => N,N'-Diacetylhydrazine. Acetyl-CoA + Acetylhydrazine <=> CoA + N,N'-Diacetylhydrazine (R08250, EC 2.3.1.5). Catalysed by arylamine N-acetyltransferase: LOC308635214, LOC308635362.
  Hydrazine => Acetylhydrazine. Acetyl-CoA + Hydrazine <=> CoA + Acetylhydrazine (R11902, EC 2.3.1.5). Catalysed by arylamine N-acetyltransferase: LOC308635214, LOC308635362.
  Isoniazid (JP19/USP/INN) => Hydrazine + Isonicotinic acid. Isoniazid + H2O <=> Isonicotinic acid + Hydrazine (R08251, EC 3.1.1.1). Catalysed by carboxylesterase 1: LOC308637153, LOC308637154, LOC308637155.
  Irinotecan (INN) => SN-38. Irinotecan + H2O <=> SN-38 + 1,4'-Bipiperidine-1'-carboxylic acid (R08255, EC 3.1.1.1). Catalysed by carboxylesterase 1: LOC308637153, LOC308637154, LOC308637155.
  NPC => SN-38. NPC + H2O <=> SN-38 + 4-Amino-1-piperidinecarboxylic acid (R08258, EC 3.1.1.1). Catalysed by carboxylesterase 1: LOC308637153, LOC308637154, LOC308637155.
